Organism: Niveispirillum lacus. Proteins placed by automatic annotation (unreviewed entries).

Sub-pathway: D-ribose 5-phosphate from beta-D-ribopyranose
Step 2 of 2: ribokinase (EC 2.7.1.15). Genes: rbsK (CHU95_19480, A0A255YQ88)
  D-ribose + ATP = D-ribose 5-phosphate + ADP + H(+) [RHEA:13697]

Pathway: D-ribose degradation (carbohydrate metabolism) in Niveispirillum lacus.
